Organism: Aneurinibacillus soli CB4, genome GCF_002355375.1 (Bacilli); 12 of 12 orthologous groups of one pathway present.

- MetL1, Aspartate kinase (COG0527; EC 2.7.2.4): CB4_RS05520 (WP_096463931.1, 414 aa), CB4_RS09445 (WP_096465316.1, 408 aa), CB4_RS11275 (WP_096465893.1, 464 aa)
- Asd, Aspartate-semialdehyde dehydrogenase (COG0136; EC 1.2.1.11): CB4_RS09440 (WP_096465314.1, 347 aa)
- DapA, 4-hydroxy-tetrahydrodipicolinate synthase (COG0329; EC 4.3.3.7): CB4_RS09450 (WP_096465318.1, 287 aa), CB4_RS17610 (WP_096467048.1, 306 aa)
- DapB, 4-hydroxy-tetrahydrodipicolinate reductase (COG0289; EC 1.17.1.8): CB4_RS15000 (WP_096466564.1, 267 aa)
- DapD, Tetrahydrodipicolinate N-succinyltransferase (COG2171; EC 2.3.1.117): CB4_RS03955 (WP_096463680.1, 236 aa)
- AbgB, N-acetyldiaminopimelate deacetylase (COG1473; EC 3.5.1.47): CB4_RS03950 (WP_096463679.1, 378 aa), CB4_RS17095 (WP_096466962.1, 396 aa)
- DapF, Diaminopimelate epimerase (COG0253; EC 5.1.1.7): CB4_RS08450 (WP_096464940.1, 278 aa)
- LysA, Diaminopimelate decarboxylase (COG0019; EC 4.1.1.20): CB4_RS16165 (WP_096466804.1, 439 aa)
- ARO8, 2-aminoadipate aminotransferase (COG1167; EC 2.6.1.39): CB4_RS00540 (WP_231956107.1, 465 aa), CB4_RS02175 (WP_096463383.1, 449 aa), CB4_RS04905 (WP_096463821.1, 496 aa), CB4_RS06985 (WP_096464414.1, 471 aa), CB4_RS07285 (WP_172890827.1, 478 aa), CB4_RS09755 (WP_096465423.1, 494 aa), CB4_RS11075 (WP_096465855.1, 477 aa), CB4_RS12540 (WP_096466130.1, 397 aa), CB4_RS14055 (WP_096466404.1, 476 aa)
- LysX, LysW-2-aminoadipate ligase (COG0189; EC 6.3.2.43): CB4_RS05690 (WP_096463963.1, 347 aa)
- Lys2b, 2-aminoadipate reductase (COG3320; EC 1.2.1.31): CB4_RS14410 (WP_096466466.1, 1248 aa)
- Saccharopine reductase, EC 1.5.1.10 (COG1748): CB4_RS15705 (WP_096466691.1, 361 aa)

Pathway or system: Lysine biosynthesis.
